One subsystem of AGORA2 Eggerthella sp 1 3 56FAA, a genome-scale metabolic model of Eggerthella sp 1 3 56FAA, version 2.01: 3 reactions and 4 genes.

reaction | equation | compartment | EC | gene rule | PMID
Acetate Coenzyme A Ligase (ADP-Forming) | ATP + CoA + Propionate => ADP + phosphate + Propanoyl-CoA | cytosol | 6.2.1.13 | 665943.3.peg.2604 or 665943.3.peg.2755 | -
Phosphate acetyltransferase | phosphate + Propanoyl-CoA => CoA + Propanoyl phosphate | cytosol | 2.3.1.8 | 665943.3.peg.2777 | -
Propionate kinase | ADP + Propanoyl phosphate <=> ATP + Propionate | cytosol | 2.7.2.1 | 665943.3.peg.2778 | -

Subsystem: Propanoate metabolism